MapMan bin: Cell cycle organisation > cytokinesis > phragmoplast disassembly > Katanin ATP-dependent microtubule severing complex > catalytic component
Species: Brassica napus
Database: MapMan bin assignment (PLAZA 5.0)
Identifier: 13.4.4.2.1
Parent bin: Cell cycle organisation > cytokinesis > phragmoplast disassembly > Katanin ATP-dependent microtubule severing complex

Genes assigned to this bin (4):
- C02p37390
- C06p29090
- A02p23630
- A07p26620
